Organism: Nitrospirillum viridazoti CBAmc. Proteins placed by automatic annotation (unreviewed entries).

Other members. Genes: Y958_16160 (A0A248JXV2)

Pathway: nitrate reduction (assimilation) (nitrogen metabolism) in Nitrospirillum viridazoti CBAmc.
